Aminoacyl-tRNA biosynthesis - Curtobacterium flaccumfaciens pv. flaccumfaciens P990
KEGG pathway cqf00970
Organism: Curtobacterium flaccumfaciens pv. flaccumfaciens P990 (Prokaryotes > Bacteria > Actinomycetota > Curtobacterium)
Derived from the reference map by orthology, which does not show that the pathway is active here.
Class: Genetic Information Processing > Translation

Reactions
* L-Tyrosine => L-Tyrosyl-tRNA(Tyr). ATP + L-Tyrosine + tRNA(Tyr) <=> AMP + Diphosphate + L-Tyrosyl-tRNA(Tyr) (R02918, EC 6.1.1.1). Catalysed by tyrosyl-tRNA synthetase: GBG65_04105.
* L-Alanine => L-Alanyl-tRNA. ATP + L-Alanine + tRNA(Ala) <=> AMP + Diphosphate + L-Alanyl-tRNA (R03038, EC 6.1.1.7). Catalysed by alanyl-tRNA synthetase: alaS (GBG65_14775).
* L-Arginine => L-Arginyl-tRNA(Arg). ATP + L-Arginine + tRNA(Arg) <=> AMP + Diphosphate + L-Arginyl-tRNA(Arg) (R03646, EC 6.1.1.19). Catalysed by arginyl-tRNA synthetase: GBG65_14465.
* L-Asparaginyl-tRNA(Asn) => L-Aspartyl-tRNA(Asn). L-Asparaginyl-tRNA(Asn) + L-Glutamate + Orthophosphate + ADP <=> L-Aspartyl-tRNA(Asn) + L-Glutamine + ATP + H2O (R04212, EC 6.3.5.6). Catalysed by aspartyl-tRNA(Asn)/glutamyl-tRNA(Gln) amidotransferase subunit A: gatA (GBG65_11840); aspartyl-tRNA(Asn)/glutamyl-tRNA(Gln) amidotransferase subunit B: gatB (GBG65_11845); aspartyl-tRNA(Asn)/glutamyl-tRNA(Gln) amidotransferase subunit C: gatC (GBG65_11835).
* L-Cysteine => L-Cysteinyl-tRNA(Cys). ATP + L-Cysteine + tRNA(Cys) <=> AMP + Diphosphate + L-Cysteinyl-tRNA(Cys) (R03650, EC 6.1.1.16). Catalysed by cysteinyl-tRNA synthetase: GBG65_04580.
* Glutaminyl-tRNA => L-Glutamyl-tRNA(Gln). Glutaminyl-tRNA + L-Glutamate + Orthophosphate + ADP <=> L-Glutamyl-tRNA(Gln) + L-Glutamine + ATP + H2O (R03905, EC 6.3.5.7). Catalysed by aspartyl-tRNA(Asn)/glutamyl-tRNA(Gln) amidotransferase subunit A: gatA; aspartyl-tRNA(Asn)/glutamyl-tRNA(Gln) amidotransferase subunit B: gatB; aspartyl-tRNA(Asn)/glutamyl-tRNA(Gln) amidotransferase subunit C: gatC.
* Glycine => Glycyl-tRNA(Gly). ATP + Glycine + tRNA(Gly) <=> AMP + Diphosphate + Glycyl-tRNA(Gly) (R03654, EC 6.1.1.14). Catalysed by glycyl-tRNA synthetase: GBG65_17285.
* L-Histidine => L-Histidyl-tRNA(His). ATP + L-Histidine + tRNA(His) <=> AMP + Diphosphate + L-Histidyl-tRNA(His) (R03655, EC 6.1.1.21). Catalysed by histidyl-tRNA synthetase: GBG65_11025.
* L-Isoleucine => L-Isoleucyl-tRNA(Ile). ATP + L-Isoleucine + tRNA(Ile) <=> AMP + Diphosphate + L-Isoleucyl-tRNA(Ile) (R03656, EC 6.1.1.5). Catalysed by isoleucyl-tRNA synthetase: GBG65_12475.
* L-Leucine => L-Leucyl-tRNA. ATP + L-Leucine + tRNA(Leu) <=> AMP + Diphosphate + L-Leucyl-tRNA (R03657, EC 6.1.1.4). Catalysed by leucyl-tRNA synthetase: GBG65_17430.
* L-Lysine => L-Lysyl-tRNA. ATP + L-Lysine + tRNA(Lys) <=> AMP + Diphosphate + L-Lysyl-tRNA (R03658, EC 6.1.1.6). Catalysed by lysyl-tRNA synthetase, class II: lysS (GBG65_07660).
* L-Methionine => L-Methionyl-tRNA. ATP + L-Methionine + tRNA(Met) <=> AMP + Diphosphate + L-Methionyl-tRNA (R03659, EC 6.1.1.10). Catalysed by methionyl-tRNA synthetase: GBG65_03080.
* L-Methionyl-tRNA + 10-Formyltetrahydrofolate <=> Tetrahydrofolate + N-Formylmethionyl-tRNA (R03940, EC 2.1.2.9). Catalysed by methionyl-tRNA formyltransferase: fmt (GBG65_14885).
* L-Phenylalanine => L-Phenylalanyl-tRNA(Phe). ATP + L-Phenylalanine + tRNA(Phe) <=> AMP + Diphosphate + L-Phenylalanyl-tRNA(Phe) (R03660, EC 6.1.1.20). Catalysed by phenylalanyl-tRNA synthetase alpha chain: pheS (GBG65_04155); phenylalanyl-tRNA synthetase beta chain: GBG65_04150.
* L-Proline => L-Prolyl-tRNA(Pro). ATP + L-Proline + tRNA(Pro) <=> AMP + Diphosphate + L-Prolyl-tRNA(Pro) (R03661, EC 6.1.1.15). Catalysed by prolyl-tRNA synthetase: GBG65_14695.
* L-Serine => L-Seryl-tRNA(Ser). ATP + L-Serine + tRNA(Ser) <=> AMP + Diphosphate + L-Seryl-tRNA(Ser) (R03662, EC 6.1.1.11). Catalysed by seryl-tRNA synthetase: serS (GBG65_02940).
* L-Threonine => L-Threonyl-tRNA(Thr). ATP + L-Threonine + tRNA(Thr) <=> AMP + Diphosphate + L-Threonyl-tRNA(Thr) (R03663, EC 6.1.1.3). Catalysed by threonyl-tRNA synthetase: GBG65_15665.
* L-Tryptophan => L-Tryptophanyl-tRNA(Trp). ATP + L-Tryptophan + tRNA(Trp) <=> AMP + Diphosphate + L-Tryptophanyl-tRNA(Trp) (R03664, EC 6.1.1.2). Catalysed by tryptophanyl-tRNA synthetase: trpS (GBG65_00750), trpS (GBG65_07985).
* L-Valine => L-Valyl-tRNA(Val). ATP + L-Valine + tRNA(Val) <=> AMP + Diphosphate + L-Valyl-tRNA(Val) (R03665, EC 6.1.1.9). Catalysed by valyl-tRNA synthetase: valS (GBG65_12435).
* L-Glutamate => L-Glutamyl-tRNA(Glu). tRNA(Glu) + L-Glutamate + ATP <=> L-Glutamyl-tRNA(Glu) + Diphosphate + AMP (R05578, EC 6.1.1.17). Catalysed by glutamyl-tRNA synthetase: GBG65_13625.
* L-Serine => L-Seryl-tRNA(Sec). ATP + L-Serine + tRNA(Sec) <=> AMP + Diphosphate + L-Seryl-tRNA(Sec) (R08218, EC 6.1.1.11). Catalysed by seryl-tRNA synthetase: serS.

Other genes on the map
* GBG65_04230: tRNA-Ala [K14218]
* GBG65_06820: tRNA-Ala [K14218]
* GBG65_12575: tRNA-Ala [K14218]
* GBG65_02705: tRNA-Arg [K14219]
* GBG65_04410: tRNA-Arg [K14219]
* GBG65_12150: tRNA-Arg [K14219]
* GBG65_14455: tRNA-Arg [K14219]
* GBG65_17220: tRNA-Asn [K14220]
* GBG65_07575: tRNA-Asp [K14221]
* GBG65_15995: tRNA-Cys [K14222]
* GBG65_10570: tRNA-Gln [K14223]
* GBG65_13635: tRNA-Gln [K14223]
* GBG65_07580: tRNA-Glu [K14224]
* GBG65_13750: tRNA-Glu [K14224]
* GBG65_13755: tRNA-Glu [K14224]
* GBG65_09085: tRNA-Gly [K14225]
* GBG65_12370: tRNA-Gly [K14225]
* GBG65_15880: tRNA-Gly [K14225]
* GBG65_16000: tRNA-Gly [K14225]
* GBG65_12100: tRNA-His [K14226]
* GBG65_06815: tRNA-Ile [K14227]
* GBG65_06885: tRNA-Leu [K14228]
* GBG65_11050: tRNA-Leu [K14228]
* GBG65_11800: tRNA-Leu [K14228]
* GBG65_15000: tRNA-Leu [K14228]
* GBG65_15375: tRNA-Leu [K14228]
* GBG65_00155: tRNA-Lys [K14229]
* GBG65_04745: tRNA-Lys [K14229]
* GBG65_01215: tRNA-Met [K14230]
* GBG65_11700: tRNA-Met [K14230]
* GBG65_17180: tRNA-Ile [K14230]
* GBG65_07570: tRNA-Phe [K14231]
* GBG65_00895: tRNA-Pro [K14232]
* GBG65_12380: tRNA-Pro [K14232]
* GBG65_13000: tRNA-Pro [K14232]
* GBG65_01010: tRNA-Ser [K14233]
* GBG65_02815: tRNA-Ser [K14233]
* GBG65_02930: tRNA-Ser [K14233]
* GBG65_07760: tRNA-Ser [K14233]
* GBG65_00820: tRNA-Thr [K14234]
* GBG65_01220: tRNA-Thr [K14234]
* GBG65_04525: tRNA-Thr [K14234]
* GBG65_01185: tRNA-Trp [K14235]
* GBG65_01240: tRNA-Tyr [K14236]
* GBG65_15990: tRNA-Val [K14237]
* GBG65_16005: tRNA-Val [K14237]
* GBG65_17040: tRNA-Val [K14237]
